Organism: Pan troglodytes

Receptors in cell-cell communication lists:
1. CRHR2: listed by ConnectomeDB2025; inferred from the human pair; PMID 11329063

Ligand: SLC50A1